Organism: Bremerella volcania. Proteins placed by automatic annotation (unreviewed entries).

Sub-pathway: lipid IV(A) from (3R)-3-hydroxytetradecanoyl-[acyl-carrier-protein] and UDP-N-acetyl-alpha-D-glucosamine
Step 2 of 6: UDP-3-O-acyl-N-acetylglucosamine deacetylase (EC 3.5.1.108). Genes: lpxC (Pan97_35070, A0A518CB56)
  a UDP-3-O-[(3R)-3-hydroxyacyl]-N-acetyl-alpha-D-glucosamine + H2O = a UDP-3-O-[(3R)-3-hydroxyacyl]-alpha-D-glucosamine + acetate [RHEA:67816]
Step 6 of 6: tetraacyldisaccharide 4'-kinase (EC 2.7.1.130). Genes: lpxK (Pan97_08710, A0A518C3S0)
  a lipid A disaccharide + ATP = a lipid IVA + ADP + H(+) [RHEA:67840]

Pathway: lipid IV(A) biosynthesis (glycolipid biosynthesis) in Bremerella volcania.
